Organism: Pseudomonas fluorescens SBW25
Source: PFLU216595Cyc 22.5 (computationally predicted pathway/genome database)

Reaction steps:
1. ATP + 4-amino-2-methyl-5-pyrimidinemethanol => H+ + ADP + 4-amino-2-methyl-5-(phosphonooxymethyl)pyrimidine (EC 2.7.1.49)
   enzyme: bifunctional hydroxymethylpyrimidine kinase/phosphomethylpyrimidine kinase, encoded by PFLU_RS26530
2. 4-amino-2-methyl-5-(phosphonooxymethyl)pyrimidine + ATP => 4-amino-2-methyl-5-(diphosphomethyl)pyrimidine + ADP (EC 2.7.4.7)
   enzyme: bifunctional hydroxymethylpyrimidine kinase/phosphomethylpyrimidine kinase, encoded by PFLU_RS26530
3. ATP + 5-(2-hydroxyethyl)-4-methylthiazole => H+ + ADP + 4-methyl-5-(2-phosphonooxyethyl)thiazole (EC 2.7.1.50)
   no enzyme is linked to this step in the database
4. 4-methyl-5-(2-phosphonooxyethyl)thiazole + 4-amino-2-methyl-5-(diphosphomethyl)pyrimidine + H+ => thiamine phosphate + diphosphate (EC 2.5.1.3)
   enzyme: thiamine phosphate synthase, encoded by PFLU_RS26535
   follows step 2
5. thiamine phosphate + ATP => thiamine diphosphate + ADP (EC 2.7.4.16)
   enzyme: thiamine-monophosphate kinase, encoded by thiL (PFLU_RS26875)

Genes (3): PFLU_RS26530, PFLU_RS26535, thiL

This is the pathway thiamine salvage II

Identifier: PWY-6897
Synonyms: thiamin salvage II
Pathway class: Thiamine Salvage
Sub-pathways: hydroxymethylpyrimidine salvage
Evidence: computational
